Non-phosphorylated Entner-Doudoroff pathway in Halobiforma lacisalsi AJ5

Genome GCF_000226975.2 (Euryarchaeota); 7 of 11 orthologous groups present.

- Gdh, Glucose 1-dehydrogenase (COG1063; EC 1.1.1.47): CHINAEXTREME_RS00565 (WP_007143757.1, 389 aa), CHINAEXTREME_RS08010 (WP_007140071.1, 350 aa), CHINAEXTREME_RS08250 (WP_007140023.1, 389 aa), CHINAEXTREME_RS10115 (WP_007143426.1, 356 aa)
  (1) D-glucose + NADP(+) = D-glucono-1,5-lactone + NADPH + H(+). (2) D-glucose + NAD(+) = D-glucono-1,5-lactone + NADH + H(+)
- Gld, Glucose 1-dehydrogenase (COG2303; EC 1.1.5.9): CHINAEXTREME_RS07475 (WP_007140171.1, 542 aa)
  a quinone + D-glucose = D-glucono-1,5-lactone + a quinol
- Gad, Gluconate dehydratase (COG4948; EC 4.2.1.39): CHINAEXTREME_RS01970 (WP_007142184.1, 348 aa), CHINAEXTREME_RS08245 (WP_007140024.1, 359 aa), CHINAEXTREME_RS08385 (WP_007139994.1, 405 aa), CHINAEXTREME_RS08390 (WP_007139993.1, 370 aa), CHINAEXTREME_RS10070 (WP_010546599.1, 412 aa), CHINAEXTREME_RS10120 (WP_076738721.1, 412 aa), CHINAEXTREME_RS15260 (WP_007142646.1, 370 aa)
  D-gluconate = 2-dehydro-3-deoxy-D-gluconate + H2O
- CutA, Glyceraldehyde dehydrogenase large chain (COG1529; EC 1.2.99.8): CHINAEXTREME_RS03550 (WP_007141092.1, 840 aa)
  D-glyceraldehyde + A + H2O = (R)-glycerate + AH2 + H(+)
- CutB, Glyceraldehyde dehydrogenase medium chain (COG1319; EC 1.2.99.8): CHINAEXTREME_RS03560 (WP_007141094.1, 299 aa)
  D-glyceraldehyde + A + H2O = (R)-glycerate + AH2 + H(+)
- CutC, Glyceraldehyde dehydrogenase small chain (COG2080; EC 1.2.99.8): CHINAEXTREME_RS03545 (WP_007141091.1, 173 aa)
  D-glyceraldehyde + A + H2O = (R)-glycerate + AH2 + H(+)
- GckA, Glycerate 2-kinase (COG2379; EC 2.7.1.165): CHINAEXTREME_RS08325 (WP_044961600.1, 462 aa)
  (R)-glycerate + ATP = (2R)-2-phosphoglycerate + ADP + H(+)
Not found in this genome: Gnl (COG3386), GntK (COG3265), GntF (COG1070), GarK (COG1929)
